23S rRNA modification in Actinobaculum 313

Genome GCF_003073475.1 (Actinomycetota); 2 of 12 orthologous groups present.

- RlmN, 23S rRNA A2503 and tRNA A37 adenine C2-methylase RlmN (COG0820; EC 2.1.1.192): DDD63_RS07755 (WP_108716693.1, 407 aa)
  (1) adenosine(2503) in 23S rRNA + 2 reduced [2Fe-2S]-[ferredoxin] + 2 S-adenosyl-L-methionine = 2-methyladenosine(2503) in 23S rRNA + 5'-deoxyadenosine + L-methionine + 2 oxidized [2Fe-2S]-[ferredoxin] + S-adenosyl-L-homocysteine. (2) adenosine(37) in tRNA + 2 reduced [2Fe-2S]-[ferredoxin] + 2 S-adenosyl-L-methionine = 2-methyladenosine(37) in tRNA + 5'-deoxyadenosine + L-methionine + 2 oxidized [2Fe-2S]-[ferredoxin] + S-adenosyl-L-homocysteine
- RluA, 23S rRNA- or tRNA-specific pseudouridine synthase RluA (COG0564; EC 5.4.99.28;EC 5.4.99.29): DDD63_RS07285 (WP_108715817.1, 309 aa)
  uridine(32) in tRNA = pseudouridine(32) in tRNA; uridine(746) in 23S rRNA = pseudouridine(746) in 23S rRNA
Not found in this genome: RlmE (COG0293), RlmF (COG3129), RlmH (COG1576), RlmJ (COG2961), RlmK (COG1092), RlmL (COG0116), RlmM (COG2933), RlhA (COG0826), MrnC (COG1939), YhaM (COG3481)
